Organism: Aquilegia oxysepala
Source: MapMan bin assignment (PLAZA 5.0)

Genes assigned to this bin (1):
- Aqoxy2G04141

MapMan bin: Chromatin organisation > DNA methylation > RNA-independent DNA methylation > BRAT1-BRP1 anti-silencing regulator complex > component BRAT1
Identifier: 12.5.2.6.1
Parent bin: Chromatin organisation > DNA methylation > RNA-independent DNA methylation > BRAT1-BRP1 anti-silencing regulator complex
